One subsystem of EMBL GEMs Calditerrivibrio nitroreducens DSM 19672, a genome-scale metabolic model of Calditerrivibrio nitroreducens DSM 19672: 79 reactions and 38 genes.
The model file names no subsystems; reactions are grouped by the subsystem or pathway that their identifiers have in BiGG, VMH, KEGG or MetaCyc, so a group may be only a fragment of its pathway.

reaction | equation | compartment | EC | gene rule | PMID
Adenylate kinase | AMP + ATP <=> 2 ADP | cytosol | 2.7.4.3 | WP_013451606.1 | -
Adentylate kinase (GTP) | AMP + GTP <=> ADP + GDP | cytosol | 2.7.4.4 | WP_013451140.1 or WP_013451606.1 | -
Adenylate cyclase | ATP => CAMP + Diphosphate | cytosol | 4.6.1.1 | WP_013451951.1 | -
3',5'-cyclic-nucleotide phosphodiesterase | CAMP + H2O => AMP + H+ | cytosol | 3.1.4.53 | WP_013451744.1 or WP_041723890.1 | -
ADPribose diphosphatase | ADPribose + H2O => AMP + 2 H+ + Alpha-D-Ribose 5-phosphate | cytosol | 3.6.1.13 | WP_013450331.1 or WP_013452039.1 | -
Ap4A synthetase | 2 ATP + H+ => P1,P4-Bis(5'-adenosyl) tetraphosphate + Diphosphate | cytosol | 2.7.7 | WP_013450489.1 | -
Ap4A hydrolase | P1,P4-Bis(5'-adenosyl) tetraphosphate + H2O => 2 ADP + 2 H+ | cytosol | 3.6.1.41 | WP_013451074.1 | -
ATP amine hydrolysis (spontaneous) | ATP + H+ + H2O => ITP + Ammonium | cytosol | 3.5.4.18 | none (spontaneous) | -
Adentylate kinase (ITP) | AMP + ITP <=> ADP + IDP | cytosol | - | WP_013451606.1 | -
Nucleoside triphosphate pyrophosphorylase (itp) | H2O + ITP => H+ + IMP + Diphosphate | cytosol | 3.6.1.8 | WP_013450707.1 or WP_013452041.1 | -
5'-nucleotidase (IMP) | H2O + IMP => Inosine + Phosphate | cytosol | 3.1.3.5 | WP_013450758.1 | -
Insosine kinase | ATP + Inosine => ADP + H+ + IMP | cytosol | 2.7.1.73 | - | -
Cytosine deaminase | Cytosine + H+ + H2O => Ammonium + Uracil | cytosol | 3.5.4.1 | WP_013451373.1 | -
Uracil phosphoribosyltransferase | 5-Phospho-alpha-D-ribose 1-diphosphate + Uracil => Diphosphate + UMP | cytosol | 2.4.2.9 | WP_013451027.1 or WP_013451769.1 | -
5'-nucleotidase (UMP) | H2O + UMP => Phosphate + Uridine | cytosol | 3.1.3.5 | WP_013450758.1 or WP_013451884.1 | -
Uridine kinase  ATPUridine | ATP + Uridine => ADP + H+ + UMP | cytosol | 2.7.1.48 | - | -
UMP kinase | ATP + UMP <=> ADP + UDP | cytosol | 2.7.4.4 | WP_013450225.1 or WP_013452104.1 | -
Cytidylate kinase (CMP) | ATP + CMP <=> ADP + CDP | cytosol | 2.7.4.25 | WP_013450225.1 | -
Nucleoside-diphosphate kinase (ATP:CDP) | ATP + CDP <=> ADP + CTP | cytosol | 2.7.4.6 | WP_013451357.1 | -
Nucleoside triphosphate pyrophosphorylase (ctp) | CTP + H2O => CMP + H+ + Diphosphate | cytosol | 3.6.1.8 | WP_013452041.1 | -
Ribonucleoside triphosphate reductase  CTP | CTP + Reduced thioredoxin => DCTP + H2O + Oxidized thioredoxin | cytosol | 1.17.4.2 | WP_013450542.1 or WP_083797372.1 | -
Nucleoside-diphosphate kinase (ATP:dCDP) | ATP + DCDP <=> ADP + DCTP | cytosol | 2.7.4.6 | WP_013451357.1 | -
Nucleoside triphosphate pyrophosphorylase (dctp) | DCTP + H2O => DCMP + H+ + Diphosphate | cytosol | 3.6.1.65 | WP_013452041.1 | -
Cytidylate kinase (dCMP) | ATP + DCMP <=> ADP + DCDP | cytosol | 2.7.4.25 | WP_013450225.1 | -
5'-nucleotidase (dCMP) | DCMP + H2O => Deoxycytidine + Phosphate | cytosol | 3.1.3.89 | WP_013450758.1 | -
Pyruvate kinase(4) | CDP + H+ + Phosphoenolpyruvate => CTP + Pyruvate | cytosol | 2.7.1.40 | WP_013451960.1 | -
Ribonucleoside-diphosphate reductase (CDP) | CDP + Reduced thioredoxin => DCDP + H2O + Oxidized thioredoxin | cytosol | 1.17.4.1 | WP_013450739.1 | -
Diguanylate cyclase | 2 GTP => 2 Diphosphate + Cyclic diguanosine monophosphate | cytosol | - | WP_013450488.1 or WP_013451396.1 or WP_013451400.1 or WP_013451663.1 or WP_013451747.1 or WP_013451825.1 or WP_013451885.1 or WP_013451891.1 | -
GTP amine hydrolysis (spontaneous) | GTP + H+ + H2O => Ammonium + XTP | cytosol | - | none (spontaneous) | -
Nucleoside triphosphate pyrophosphorylase (xtp) | H2O + XTP => H+ + Diphosphate + Xanthosine 5'-phosphate | cytosol | 3.6.1.66 | WP_013450707.1 | -
5'-nucleotidase (XMP) | H2O + Xanthosine 5'-phosphate => Phosphate + Xanthosine | cytosol | 3.1.3.5 | WP_013450758.1 | -
Purine-nucleoside phosphorylase (Xanthosine) | Phosphate + Xanthosine <=> Alpha-D-Ribose 1-phosphate + Xanthine | cytosol | 2.4.2.1 | - | -
Purine-nucleoside phosphorylase (Adenosine) | Adenosine + Phosphate <=> Adenine + Alpha-D-Ribose 1-phosphate | cytosol | 2.4.2.1 | - | -
Adenine deaminase | Adenine + H+ + H2O => Hypoxanthine + Ammonium | cytosol | 3.5.4.2 | - | -
Hypoxanthine phosphoribosyltransferase (Hypoxanthine) | Hypoxanthine + 5-Phospho-alpha-D-ribose 1-diphosphate => IMP + Diphosphate | cytosol | 2.4.2.8 | WP_013451565.1 | -
Xanthine phosphoribosyltransferase | 5-Phospho-alpha-D-ribose 1-diphosphate + Xanthine => Diphosphate + Xanthosine 5'-phosphate | cytosol | 2.4.2.8 | WP_013451407.1 | -
Guanylate cyclase | GTP => 3',5'-Cyclic GMP + Diphosphate | cytosol | 4.6.1.2 | WP_013451951.1 | -
3',5'-cyclic-nucleotide phosphodiesterase | 3',5'-Cyclic GMP + H2O => GMP + H+ | cytosol | 3.1.4.35 | WP_013451744.1 | -
Guanylate kinase (GMP:ATP) | ATP + GMP <=> ADP + GDP | cytosol | 2.7.4.8 | WP_013451140.1 | -
5'-nucleotidase (GMP) | GMP + H2O => Guanosine + Phosphate | cytosol | 3.1.3.5 | WP_013450758.1 | -
Guanosine kinase | ATP + Guanosine => ADP + GMP + H+ | cytosol | 2.7.1.73 | - | -
Guanine phosphoribosyltransferase | Guanine + 5-Phospho-alpha-D-ribose 1-diphosphate => GMP + Diphosphate | cytosol | 2.4.2.8 | WP_013451565.1 | -
Linear diguanylate phosphodiesterase | H2O + 5-Phosphoguanylyl(3->5)guanosine => 2 GMP + H+ | cytosol | - | - | -
Nucleoside-diphosphate kinase (ATP:GDP) | ATP + GDP <=> ADP + GTP | cytosol | 2.7.4.6 | WP_013451357.1 | -
Nucleoside-diphosphate kinase (ATP:UDP) | ATP + UDP <=> ADP + UTP | cytosol | 2.7.4.6 | WP_013451357.1 | -
Nucleoside triphosphate pyrophosphorylase (utp) | H2O + UTP => H+ + Diphosphate + UMP | cytosol | 3.6.1.8 | WP_013452041.1 | -
Ribonucleoside triphosphate reductase  UTP | Reduced thioredoxin + UTP => DUTP + H2O + Oxidized thioredoxin | cytosol | 1.17.4.2 | WP_013450542.1 or WP_083797372.1 | -
DUTP diphosphatase | DUTP + H2O => DUMP + H+ + Diphosphate | cytosol | 3.6.1.23 | WP_013451039.1 or WP_013452041.1 | -
5'-nucleotidase (dUMP) | DUMP + H2O => Deoxyuridine + Phosphate | cytosol | 3.1.3.89 | WP_013450758.1 | -
Deoxyuridine kinase (ATP:Deoxyuridine) | ATP + Deoxyuridine => ADP + DUMP + H+ | cytosol | 2.7.1.21 | - | -
Thymidylate synthase | DUMP + 5,10-Methylenetetrahydrofolate => 7,8-Dihydrofolate + DTMP | cytosol | 2.1.1.45 | WP_013450423.1 | -
DTMP kinase | ATP + DTMP <=> ADP + DTDP | cytosol | 2.7.4.9 | WP_013451042.1 | -
Nucleoside-diphosphate kinase (ATP:dTDP) | ATP + DTDP <=> ADP + DTTP | cytosol | 2.7.4.6 | WP_013451357.1 | -
Nucleoside triphosphate pyrophosphorylase (dttp) | DTTP + H2O => DTMP + H+ + Diphosphate | cytosol | 3.6.1.19 | WP_013452041.1 | -
5'-nucleotidase (dTMP) | DTMP + H2O => Phosphate + Thymidine | cytosol | 3.1.3.89 | WP_013450758.1 | -
Thymidine kinase (ATP:thymidine) | ATP + Thymidine => ADP + DTMP + H+ | cytosol | 2.7.1.21 | - | -
Uridylate kinase (dUMP) | ATP + DUMP <=> ADP + DUDP | cytosol | 2.7.4.9 | WP_013450225.1 or WP_013452104.1 | -
Nucleoside-diphosphate kinase (ATP:dUDP) | ATP + DUDP <=> ADP + DUTP | cytosol | 2.7.4.6 | WP_013451357.1 | -
Nicotinate-nucleotide adenylyltransferase | ATP + H+ + Nicotinate D-ribonucleotide <=> Deamino-NAD+ + Diphosphate | cytosol | 2.7.7.18 | WP_013451378.1 | -
5'-nucleotidase (CMP) | CMP + H2O => Cytidine + Phosphate | cytosol | 3.1.3.91 | WP_013450758.1 or WP_013451884.1 | -
5'-nucleotidase (AMP) | AMP + H2O => Adenosine + Phosphate | cytosol | 3.1.3.5 | WP_013450758.1 | -
Adenosine kinase | Adenosine + ATP => ADP + AMP + H+ | cytosol | 2.7.1.74 | WP_013451606.1 | -
Nucleoside triphosphate pyrophosphorylase (gtp) | GTP + H2O => GMP + H+ + Diphosphate | cytosol | 3.6.1.8 | WP_013452041.1 | -
Nucleoside triphosphate pyrophosphorylase (atp) | ATP + H2O => AMP + H+ + Diphosphate | cytosol | 3.6.1.8 | WP_013452041.1 | -
Pyruvate kinase(2) | H+ + Phosphoenolpyruvate + UDP => Pyruvate + UTP | cytosol | 2.7.1.40 | WP_013451960.1 | -
Pyruvate kinase(3) | GDP + H+ + Phosphoenolpyruvate => GTP + Pyruvate | cytosol | 2.7.1.40 | WP_013451960.1 | -
Ribonucleoside-diphosphate reductase (ADP) | ADP + Reduced thioredoxin => DADP + H2O + Oxidized thioredoxin | cytosol | 1.17.4.1 | WP_013450739.1 | -
Deoxyadenylate kinase | ATP + DAMP <=> ADP + DADP | cytosol | 2.7.4.3 | WP_013451606.1 or WP_013451869.1 | -
Nucleoside-diphosphate kinase (ATP:dADP) | ATP + DADP <=> ADP + DATP | cytosol | 2.7.4.6 | WP_013451357.1 | -
Nucleoside triphosphate pyrophosphorylase (datp) | DATP + H2O => DAMP + H+ + Diphosphate | cytosol | 3.6.1.19 | WP_013452041.1 | -
5'-nucleotidase (dAMP) | DAMP + H2O => Deoxyadenosine + Phosphate | cytosol | 3.1.3.89 | WP_013450758.1 | -
Ribonucleoside-diphosphate reductase (GDP) | GDP + Reduced thioredoxin => DGDP + H2O + Oxidized thioredoxin | cytosol | 1.17.4.1 | WP_013450739.1 | -
Deoxyguanylate kinase (dGMP:ATP) | ATP + DGMP <=> ADP + DGDP | cytosol | 2.7.4.8 | WP_013451140.1 | -
Nucleoside-diphosphate kinase (ATP:dGDP) | ATP + DGDP <=> ADP + DGTP | cytosol | 2.7.4.6 | WP_013451357.1 | -
Nucleoside triphosphate pyrophosphorylase (dgtp) | DGTP + H2O => DGMP + H+ + Diphosphate | cytosol | 3.6.1.19 | WP_013452041.1 | -
5'-nucleotidase (dGMP) | DGMP + H2O => Deoxyguanosine + Phosphate | cytosol | 3.1.3.89 | WP_013450758.1 | -
Ribonucleoside-diphosphate reductase (UDP) | Reduced thioredoxin + UDP => DUDP + H2O + Oxidized thioredoxin | cytosol | 1.17.4.1 | WP_013450739.1 | -
Ribonucleoside triphosphate reductase  ATP | ATP + Reduced thioredoxin => DATP + H2O + Oxidized thioredoxin | cytosol | 1.17.4.2 | WP_013450542.1 or WP_083797372.1 | -
Ribonucleoside triphosphate reductase  GTP | GTP + Reduced thioredoxin => DGTP + H2O + Oxidized thioredoxin | cytosol | 1.17.4.2 | WP_013450542.1 or WP_083797372.1 | -

Subsystem: Nucleotide Salvage Pathway